L-leucine degradation I

Organism: Musa acuminata
Source: BananaCyc enzyme list, placed on PMN pathways by enzyme name (computationally predicted pathway/genome database)

Reaction steps:
1. L-leucine + 2-oxoglutarate <=> L-glutamate + 4-methyl-2-oxopentanoate (EC 2.6.1.6, 2.6.1.42; BRANCHED-CHAINAMINOTRANSFERLEU-RXN)
   enzyme: leucine transaminase, encoded by MA03_G16060, MA03_G16070, MA08_G04930, MA08_G27230, MA09_G16610
2. 4-methyl-2-oxopentanoate + coenzyme A + NAD+ => isovaleryl-CoA + CO2 + NADH (EC 1.2.1.25; 2KETO-4METHYL-PENTANOATE-DEHYDROG-RXN)
   no enzyme is linked to this step in the database
3. isovaleryl-CoA + an oxidized electron-transfer flavoprotein + H+ => 3-methylcrotonyl-CoA + a reduced electron-transfer flavoprotein (EC 1.3.8.4; RXN0-2301)
   enzyme: isovaleryl-CoA dehydrogenase, encoded by MA06_G10360
4. 3-methylcrotonyl-CoA + hydrogen carbonate + ATP => 3-methylglutaconyl-CoA + ADP + phosphate + H+ (EC 6.4.1.4; METHYLCROTONYL-COA-CARBOXYLASE-RXN)
   enzyme: 3-methylcrotonyl-CoA carboxylase, encoded by MA01_G14700, MA04_G29160
5. H2O + 3-methylglutaconyl-CoA => (S)-3-hydroxy-3-methylglutaryl-CoA (EC 4.2.1.18; METHYLGLUTACONYL-COA-HYDRATASE-RXN)
   enzyme: methylglutaconyl-CoA hydratase, encoded by MA05_G20660, MA11_G21350, MA11_G21360
6. (S)-3-hydroxy-3-methylglutaryl-CoA => acetoacetate + acetyl-CoA (EC 4.1.3.4; HYDROXYMETHYLGLUTARYL-COA-LYASE-RXN)
   enzyme: hydroxymethylglutaryl-CoA lyase, encoded by MA06_G00750, MA04_G10090, MA08_G24740

Genes (14): MA03_G16060, MA03_G16070, MA08_G04930, MA08_G27230, MA09_G16610, MA06_G10360, MA01_G14700, MA04_G29160, MA05_G20660, MA11_G21350, MA11_G21360, MA06_G00750, MA04_G10090, MA08_G24740

Identifier: LEU-DEG2-PWY
Pathway class: L-leucine Degradation
Evidence in the reference record: computational

Summary (from the reference record of this pathway):
In plants the branched-chain amino acids, leucine, isoleucine and valine, can be broken down. The end products of the catabolic pathways, acetyl-CoA, propionyl-CoA and acetoacetate, enter the TCA cycle to generate energy. The branched-chain amino acids promote their own degradations, but only during seed germination, senescence, or under sugar starvation. It suggests the degradation pathways provide alternative carbon sources for the plant during severe conditions. In addition, the branched-chain amino acids and their derived alpha-keto acids are cytotoxic. Thus the degradation pathways may be an important detoxification mechanism to prevent their build-up. Degradation of the three branched-chain amino acids shares the same enzymes for the initial steps. All the Arabidopsis enzymes for leucine degradation have been detected in mitochondria [PMID 14764908], suggesting a mitochondrial location of the pathway. A few later step enzymes for isoleucine and valine degradation were not detected in this organelle. Rather, they were found in peroxisomes. It is possible that the degradation of isoleucine and valine spans mitochondria and peroxisomes in Arabidopsis [PMID 14764908]. In some other plants including mung bean and sunflower, isolated peroxisomes can convert labeled branched-chain amino acids to propionyl- and acetyl-CoAs. It indicates peroxisomes could be the sole location of branched-chain amino acid degradation pathways in certain species [PMID 16666252, 16667190].
